Protein homeostasis > ubiquitin-proteasome system > N-degron pathways
Gossypium hirsutum, MapMan bin assignment (PLAZA 5.0)

Identifier: 19.2.1
Parent bin: Protein homeostasis > ubiquitin-proteasome system
Child terms with annotated genes: Protein homeostasis > ubiquitin-proteasome system > N-degron pathways > Ac/N-degron pathway (15); Protein homeostasis > ubiquitin-proteasome system > N-degron pathways > Arg/N-degron pathway (34); Protein homeostasis > ubiquitin-proteasome system > N-degron pathways > Pro/N-degron pathway (46)

Protein homeostasis > ubiquitin-proteasome system > N-degron pathways > Ac/N-degron pathway (15):
- Gohir.A03G187800
- Gohir.A03G187850
- Gohir.A06G142800
- Gohir.A09G234900
- Gohir.A10G048037
- Gohir.A10G171400
- Gohir.A13G042500
- Gohir.D02G208600
- Gohir.D05G314400
- Gohir.D06G148500
- Gohir.D07G051800
- Gohir.D09G235700
- Gohir.D10G051032
- Gohir.D10G178500
- Gohir.D13G040900

Protein homeostasis > ubiquitin-proteasome system > N-degron pathways > Arg/N-degron pathway (34):
- Gohir.A08G219800
- Gohir.D01G211800
- Gohir.D09G118100
- Gohir.A01G222300
- Gohir.D09G198000
- Gohir.D09G151400
- Gohir.A09G155900
- Gohir.A05G224500
- Gohir.A05G374900
- Gohir.A08G219533
- Gohir.A09G204300
- Gohir.D08G236901
- Gohir.A05G374400
- Gohir.D13G098600
- Gohir.D10G247400
- Gohir.D04G041200
- Gohir.A03G094000
- Gohir.D04G040800
- Gohir.A11G137500
- Gohir.D07G061700
- Gohir.A05G363700
- Gohir.A10G235000
- Gohir.D04G051000
- Gohir.D02G123200
- Gohir.D05G227000
- Gohir.D11G143900
- Gohir.A09G122000
- Gohir.A11G034700
- Gohir.A11G231100
- Gohir.D08G037500
- Gohir.A08G026760
- Gohir.D11G038200
- Gohir.A13G093100
- Gohir.D11G242400

Protein homeostasis > ubiquitin-proteasome system > N-degron pathways > Pro/N-degron pathway (46):
- Gohir.D09G111100
- Gohir.A08G020600
- Gohir.D10G217000
- Gohir.D03G033800
- Gohir.D03G150000
- Gohir.D06G211400
- Gohir.D04G081100
- Gohir.D12G011500
- Gohir.A05G343200
- Gohir.A04G083900
- Gohir.D11G022300
- Gohir.D05G252500
- Gohir.A09G170700
- Gohir.A09G008000
- Gohir.A08G192200
- Gohir.A12G086100
- Gohir.A10G023000
- Gohir.A10G088700
- Gohir.D09G007400
- Gohir.D04G122700
- Gohir.A09G071500
- Gohir.A07G061900
- Gohir.D12G040800
- Gohir.D12G084800
- Gohir.A11G022700
- Gohir.A05G163100
- Gohir.D08G210200
- Gohir.D09G071300
- Gohir.A09G114400
- Gohir.A12G011100
- Gohir.D12G231700
- Gohir.D07G066600
- Gohir.D08G031200
- Gohir.A05G251300
- Gohir.D10G099200
- Gohir.D05G165900
- Gohir.A09G115500
- Gohir.D09G166400
- Gohir.A02G146700
- Gohir.A03G018900
- Gohir.A10G208700
- Gohir.D10G023800
- Gohir.D09G112300
- Gohir.A06G209600
- Gohir.A12G031500
- Gohir.A12G230600
